Biosynthesis of various alkaloids - Chenopodium quinoa (quinoa)
KEGG pathway cqi00996
Organism: Chenopodium quinoa (quinoa) (Eukaryotes > Plants > Eudicots > Goosefoot family)
Projected from a reference pathway through KEGG orthologs, so not all of it need apply to this organism.
Only part of this genome's gene assignments is listed here.
Class: Metabolism > Biosynthesis of other secondary metabolites

Genes
* 110685025: tyrosine hydroxylase / L-DOPA oxygenase [K26037; EC 1.14.-.-]
* 110685039: tyrosine hydroxylase / L-DOPA oxygenase [K26037; EC 1.14.-.-]
* 110699385: tyrosine hydroxylase / L-DOPA oxygenase [K26037; EC 1.14.-.-]
* 110733547: tyrosine hydroxylase / L-DOPA oxygenase [K26037; EC 1.14.-.-]
* 110740013: tyrosine hydroxylase / L-DOPA oxygenase [K26037; EC 1.14.-.-]
* 110714622: tyramine/3-methoxytyramine hydroxylase [K29214; EC 1.14.-.-]
* 110714653: tyramine/3-methoxytyramine hydroxylase [K29214; EC 1.14.-.-]
* 110731693: tyramine/3-methoxytyramine hydroxylase [K29214; EC 1.14.-.-]
